5-aminoimidazole ribonucleotide biosynthesis I

Organism: Tarenaya hassleriana
Source: SpiderflowerCyc enzyme list, placed on PMN pathways by enzyme name (computationally predicted pathway/genome database)

Reactions in order:
1. 5-phospho-α-D-ribose 1-diphosphate + L-glutamine + H2O => 5-phospho-β-D-ribosylamine + diphosphate + L-glutamate (EC 2.4.2.14; PRPPAMIDOTRANS-RXN)
   enzyme: amidophosphoribosyltransferase, encoded by LOC104804340, LOC104807289, LOC104807871
2. 5-phospho-β-D-ribosylamine + ATP + glycine => H+ + ADP + phosphate + N1-(5-phospho-β-D-ribosyl)glycinamide (EC 6.3.4.13; GLYRIBONUCSYN-RXN)
   no enzyme is linked to this step in the database
3. an N10-formyltetrahydrofolate + N1-(5-phospho-β-D-ribosyl)glycinamide => a tetrahydrofolate + N2-formyl-N1-(5-phospho-β-D-ribosyl)glycinamide + H+ (EC 2.1.2.2; GART-RXN)
   enzyme: phosphoribosylglycinamide formyltransferase, encoded by LOC104812711
4. ATP + N2-formyl-N1-(5-phospho-β-D-ribosyl)glycinamide + L-glutamine + H2O => H+ + L-glutamate + ADP + phosphate + 2-(formamido)-N1-(5-phospho-β-D-ribosyl)acetamidine (EC 6.3.5.3; FGAMSYN-RXN)
   enzyme: phosphoribosylformylglycinamide synthetase, encoded by LOC104816583
5. ATP + 2-(formamido)-N1-(5-phospho-β-D-ribosyl)acetamidine => H+ + ADP + phosphate + 5-amino-1-(5-phospho-β-D-ribosyl)imidazole (EC 6.3.3.1; AIRS-RXN)
   enzyme: phosphoribosylformylglycinamide cyclo-ligase, encoded by LOC104817470

Genes (6): LOC104804340, LOC104807289, LOC104807871, LOC104812711, LOC104816583, LOC104817470

Identifier: PWY-6121
Pathway class: 5-Aminoimidazole Ribonucleotide Biosynthesis
Part of: superpathway of purine nucleotides de novo biosynthesis I
Linked pathways: glycine -> glycine biosynthesis I; 5-amino-1-(5-phospho-β-D-ribosyl)imidazole -> inosine-5'-phosphate biosynthesis I
Evidence in the reference record: experimental

Summary (from the reference record of this pathway):
5-amino-1-(5-phospho-β-D-ribosyl)imidazole (AIR) is a key intermediate in the biosynthesis of purine nocleotides and thiamine. It is synthesized from 5-phospho-α-D-ribose 1-diphosphate (PRPP) in 5 steps, catalyzed by the enzymes amidophosphoribosyl transferase, phosphoribosylamine-glycine ligase, phosphoribosylglycinamide formyltransferase, phosphoribosylformylglycinamide synthetase and phosphoribosylformylglycinamide cyclo-ligase. The pathway is highly conserved among organisms, but its regulation and the organization of the genes encoding the enzymes vary. Regulation of the pathway has been well studied in microbes such as Escherichia coli, Bacillus subtilis and Saccharomyces cerevisiae, but little is known about its regulation in higher eukaryotes [PMID 8938402]. Some organisms, such as the mycoplasmas, do not biosynthesize purine and pyrimidine bases de novo and must rely on salvage pathways [PMID 11737647].
